NAD Metabolism in Lacinutrix himadriensis E4 9a
Subsystem of EMBL GEMs Lacinutrix himadriensis E4 9a, a genome-scale metabolic model of Lacinutrix himadriensis E4 9a. It holds 6 reactions and 5 genes.
The model file names no subsystems; reactions are grouped by the subsystem or pathway that their identifiers have in BiGG, VMH, KEGG or MetaCyc, so a group may be only a fragment of its pathway.

1. Nicotinate-mononucleotide adenylyltransferase, EC 6.3.5.1
   ATP + Deamino-NAD+ + L-Glutamine + H2O -> AMP + L-Glutamate + H+ + Nicotinamide adenine dinucleotide + Diphosphate  (cytosol)
   Genes: WP_055444595.1 or WP_055445244.1

2. Nicotinamide ribonucleotide phosphohydrolase, EC 3.1.3.5
   H2O + NMN -> Phosphate + N Ribosylnicotinamide C11H15N2O5  (cytosol)
   Genes: WP_055442564.1

3. Purine nucleoside phosphorylase, EC 2.4.2.1
   Phosphate + N Ribosylnicotinamide C11H15N2O5 <-> H+ + Nicotinamide + Alpha-D-Ribose 1-phosphate  (cytosol)
   Genes: WP_055442602.1 or WP_055443506.1

4. Nucleotide phosphatase, EC 2.4.2.1
   H+ + Nicotinate + Alpha-D-Ribose 1-phosphate -> Phosphate + Nicotinate D-ribonucleoside  (cytosol)
   Genes: WP_055442602.1

5. Nicotinate D-ribonucleotide synthase (ATP), EC 2.7.1.173
   ATP + Nicotinate D-ribonucleoside -> ADP + H+ + Nicotinate D-ribonucleotide  (cytosol)

6. 5'-nucleotidase, EC 3.1.3.5
   H2O + Nicotinate D-ribonucleotide -> Phosphate + Nicotinate D-ribonucleoside  (cytosol)
   Genes: WP_055442564.1